Pathway: Cholesterol metabolism - Ovis aries (sheep)
KEGG pathway oas04979
Organism: Ovis aries (sheep) (Eukaryotes > Animals > Mammals > Artiodactyla)
Projected from a reference pathway through KEGG orthologs, so not all of it need apply to this organism.
Class: Organismal Systems > Digestive system

Cholesterol is an essential component of mammalian cell membranes as well as a precursor of bile acids, vitamin D and steroid hormones. Cholesterol homeostasis in humans is regulated by well-balanced mechanisms of intestinal uptake, endogenous synthesis, transport in lipoprotein particles, and biliary excretion. Its abnormal metabolism can lead to increased risk for various endocrine disorders and cardiovascular diseases.

## Interactions and regulation (reference wiring, genes placed by orthology)
- Key: -> activation, -| inhibition, => induced expression, =| repressed expression, --- binding, -+- dissociation, ..> indirect effect, -/- lost interaction, ... state change.
- APOC2 -> LPL
- ABCA1 --- APOA1
- APOA1 -> LCAT
- APOH -> LPL
- ANGPTL8 -> ANGPTL3/ANGPTL4
- ANGPTL3/ANGPTL4 -| LPL
- APOA1 --- ABCA1
- APOB --- SORT1; LDLR
- LDLRAP1 --- LDLR
- APOE --- LRP1/LRP2
- LRPAP1 -| LRP1/LRP2
- MYLIP ubiquitinates LDLR
- STARD3 --- VAPA/VAPB
- NPC1/114110441 [NPC1] --- OSBPL5
- STARD3 --- VDAC1 group (VDAC1, VDAC2, VDAC3, 101102042 [VDAC3])
- VDAC1 group --- TSPO2/TSPO
- TSPO2/TSPO --- VDAC1 group
- VDAC1 group --- STAR
- SORT1 --- APOB

## Genes
- 101111528: sterol 26-hydroxylase, mitochondrial [K00488; EC 1.14.15.15]
- 101116841: cytochrome P450 7A1 [K00489; EC 1.14.14.23]
- SOAT2 (101107179): sterol O-acyltransferase 2 isoform X3 [K00637; EC 2.3.1.26]
- SOAT1 (101121363): sterol O-acyltransferase 1 isoform X4 [K00637; EC 2.3.1.26]
- LCAT (100302343): phosphatidylcholine-sterol acyltransferase precursor [K00650; EC 2.3.1.43]
- LIPA (100145859): lysosomal acid lipase/cholesteryl ester hydrolase precursor [K01052; EC 3.1.1.13]
- LPL (443408): lipoprotein lipase precursor [K01059; EC 3.1.1.34]
- APOE (101112253): apolipoprotein E [K04524]
- LRP1 (101120656): prolow-density lipoprotein receptor-related protein 1 isoform X1 [K04550]
- ABCA1 (101119015): phospholipid-transporting ATPase ABCA1 isoform X2 [K05641]
- ABCB11 (101121238): bile salt export pump isoform X1 [K05664]
- ABCG5 (101113924): ATP-binding cassette sub-family G member 5 isoform X1 [K05683]
- ABCG8 (101113666): ATP-binding cassette sub-family G member 8 isoform X2 [K05684]
- TSPO2 (105606555): LOW QUALITY PROTEIN: translocator protein 2 [K05770]
- TSPO (443123): translocator protein [K05770]
- VDAC1 (100145866): voltage-dependent anion-selective channel protein 1 [K05862]
- VAPA (101104707): vesicle-associated membrane protein-associated protein A [K06096]
- LRP2 (101108200): low density lipoprotein-related protein 2 [K06233]
- 101102230: platelet glycoprotein 4-like isoform X1 [K06259]
- 101114861: platelet glycoprotein 4-like isoform X4 [K06259]
- 101115115: platelet glycoprotein 4 isoform X1 [K06259]
- APOA1 (101117785): apolipoprotein A-I [K08757]
- APOA2 (101104619): apolipoprotein A-II [K08758]
- APOC3 (101117273): apolipoprotein C-III [K08759]
- APOA4 (101117014): apolipoprotein A-IV [K08760]
- PLTP (101115982): phospholipid transfer protein isoform X1 [K08761]
- ANGPTL4 (101104317): angiopoietin-related protein 4 precursor [K08767]
- MYLIP (101102848): E3 ubiquitin-protein ligase MYLIP [K10637; EC 2.3.2.27]
- VAPB (101103170): vesicle-associated membrane protein-associated protein B [K10707]
- NPC1 (101120623): NPC intracellular cholesterol transporter 1 isoform X1 [K12385]
- 114110441: NPC intracellular cholesterol transporter 1-like [K12385]
- SORT1 (101104538): sortilin isoform X7 [K12388]
- LDLR (443535): low-density lipoprotein receptor isoform X2 [K12473]
- LDLRAP1 (101118341): low density lipoprotein receptor adapter protein 1 [K12474]
- NPC2 (100037669): NPC intracellular cholesterol transporter 2 [K13443]
- SCARB1 (101115654): scavenger receptor class B member 1 isoform X5 [K13885]
- NCEH1 (101113553): neutral cholesterol ester hydrolase 1 isoform X1 [K14349; EC 3.1.1.-]
- APOB (101107590): apolipoprotein B-100 [K14462]
- VDAC2 (101103533): voltage-dependent anion-selective channel protein 2 [K15040]
- 101102042: voltage-dependent anion-selective channel protein 3-like [K15041]
- VDAC3 (101118850): voltage-dependent anion-selective channel protein 3 [K15041]
- STAR (443122): steroidogenic acute regulatory protein, mitochondrial precursor [K16931]
- APOH (101117521): beta-2-glycoprotein 1 isoform X2 [K17305]
- OSBPL5 (101118832): oxysterol-binding protein-related protein 5 isoform X2 [K20464]
- LIPC (101116992): hepatic triacylglycerol lipase isoform X2 [K22283; EC 3.1.1.3]
- LIPG (101111679): endothelial lipase [K22284; EC 3.1.1.3]
- APOC2 (101112082): apolipoprotein C-II [K22287]
- ANGPTL3 (101107481): angiopoietin-like 3 [K22288]
- ANGPTL8 (105609434): angiopoietin-like 8 [K22289]
- LRPAP1 (101121173): alpha-2-macroglobulin receptor-associated protein [K22290]
- STARD3 (101103332): stAR-related lipid transfer protein 3 isoform X1 [K22291]
- STARD3NL (101108381): STARD3 N-terminal-like protein isoform X1 [K28800]
